Phosphatidylglycerol biosynthesis in Aquicella lusitana

Class: Phospholipid metabolism. Proteins placed by automatic annotation (unreviewed entries).

Sub-pathway: phosphatidylglycerol from CDP-diacylglycerol
Step 2 of 2: phosphatidylglycerophosphatase (EC 3.1.3.27). Genes: C8D86_10754 (A0A370GN68)
  a 1,2-diacyl-sn-glycero-3-phospho-(1'-sn-glycero-3'-phosphate) + H2O = a 1,2-diacyl-sn-glycero-3-phospho-(1'-sn-glycerol) + phosphate [RHEA:33751]
